Pathway: Cobalamin transport and metabolism - Hirundo rustica (Barn swallow)
KEGG pathway hrt04980
Organism: Hirundo rustica (Barn swallow) (Eukaryotes > Animals > Birds > Passeriformes)
Genes are placed on KEGG's reference pathway by orthology. The organism may not use every step.
Class: Organismal Systems > Digestive system

## Interactions and regulation (reference wiring, genes placed by orthology)
  Key: -> activation, -| inhibition, => induced expression, =| repressed expression, --- binding, -+- dissociation, ..> indirect effect, -/- lost interaction, ... state change.
  ZNF143/ZNF76 is linked to THAP11 (relation type not given)
  MMAB -> Cob(II)alamin (binding/association)
  Cobamide coenzyme -> MMUT
  Cobamide coenzyme --- MMAA
  MMAA --- MMUT
  TCN2 --- Cyanocobalamin/Methylcobalamin/Cobamide coenzyme
  TCN2 -+- Cyanocobalamin/Methylcobalamin/Cobamide coenzyme
  Hydroxocobalamin/Cyanocobalamin/Methylcobalamin -> MMACHC (binding/association)
  Cob(II)alamin --- MMADHC
  Cob(II)alamin -> MMADHC (binding/association)
  MMADHC ... Cob(II)alamin
  [Methionine synthase]-cob(II)alamin -> MTRR (binding/association)

## Genes
  MTR (120750179): 5-methyltetrahydrofolate--homocysteine methyltransferase [K00548; EC 2.1.1.13]
  MTRR (120749197): methionine synthase reductase [K00597; EC 1.16.1.8]
  MMAB (120760743): cob(I)alamin adenosyltransferase [K00798; EC 2.5.1.17]
  MMUT (120750218): LOW QUALITY PROTEIN: methylmalonyl-CoA mutase, mitochondrial [K01847; EC 5.4.99.2]
  ABCD4 (120753622): lysosomal cobalamin transporter ABCD4 isoform X1 [K05678; EC 7.6.2.8]
  MMAA (120752505): GTPase [K07588; EC 3.6.5.-]
  PRDX1 (120756361): peroxiredoxin 1 [K13279; EC 1.11.1.24]
  LMBRD1 (120750852): lysosomal cobalamin transport escort protein LMBD1 isoform X1 [K14617]
  MMACHC (120756849): cyanocobalamin reductase (cyanide-eliminating) / alkylcobalamin dealkylase [K14618; EC 1.16.1.6, 2.5.1.151]
  TCN2 (120760565): transcobalamin-2 [K14619]
  ZNF143 (120754049): zinc finger protein 143/76 [K20828]
  ZNF76 (120762685): zinc finger protein 143/76 [K20828]
  THAP11 (120757658): THAP domain-containing protein 11 [K23211]
  MMADHC (120755285): cobalamin trafficking protein CblD [K26006]
